# Protein export - Notechis scutatus (mainland tiger snake)
KEGG pathway nss03060
Organism: Notechis scutatus (mainland tiger snake) (Eukaryotes > Animals > Reptiles > Squamata)
Derived from the reference map by orthology, which does not show that the pathway is active here.
Class: Genetic Information Processing > Folding, sorting and degradation

Genes:
  113421228: ATPase ASNA1 [K01551; EC 7.3.2.7, 7.3.-.-]
  GET3 (113421303): ATPase ASNA1 [K01551; EC 7.3.2.7, 7.3.-.-]
  SRP14 (113410122): signal recognition particle subunit SRP14 [K03104]
  SRP19 (113415726): signal recognition particle subunit SRP19 [K03105]
  SRP54 (113409969): signal recognition particle 54 kDa protein [K03106; EC 3.6.5.4]
  SRP68 (113412091): signal recognition particle subunit SRP68 [K03107]
  SRP72 (113426102): signal recognition particle subunit SRP72 [K03108]
  SRP9 (113421648): signal recognition particle subunit SRP9 [K03109]
  OXA1L (113422262): YidC/Oxa1 family membrane protein insertase [K03217]
  SEC61G (113422098): protein transport protein SEC61 subunit gamma and related proteins [K07342]
  SEC61B (113419095): protein transport protein SEC61 subunit beta [K09481]
  HSPA5 (113424822): endoplasmic reticulum chaperone BiP [K09490; EC 5.6.1.10]
  SEC63 (113411528): translocation protein SEC63 [K09540]
  IMMP1L (113410287): mitochondrial inner membrane protease subunit 1 [K09647; EC 3.4.21.-]
  IMMP2L (113413084): mitochondrial inner membrane protease subunit 2 isoform X1 [K09648; EC 3.4.21.-]
  SEC61A2 (113412313): protein transport protein SEC61 subunit alpha [K10956]
  SEC61A1 (113418913): protein transport protein SEC61 subunit alpha [K10956]
  SRPRB (113429552): signal recognition particle receptor subunit beta [K12272]
  SEC62 (113411202): translocation protein SEC62 [K12275]
  SPCS1 (113422523): signal peptidase complex subunit 1 [K12946; EC 3.4.-.-]
  SPCS2 (113430970): signal peptidase complex subunit 2 [K12947; EC 3.4.-.-]
  SPCS3 (113411882): signal peptidase complex subunit 3 [K12948; EC 3.4.-.-]
  SEC11C (113411360): signal peptidase complex catalytic subunit SEC11C [K13280; EC 3.4.21.89]
  SEC11A (113427523): signal peptidase complex catalytic subunit SEC11A [K13280; EC 3.4.21.89]
  SRPRA (113421009): signal recognition particle receptor subunit alpha [K13431]
  SGTA (113426271): small glutamine-rich tetratricopeptide repeat-containing protein alpha [K16365]
  GET1 (113409916): tail-anchored protein insertion receptor WRB isoform X1 [K22384]
  GET4 (113423615): Golgi to ER traffic protein 4 [K23387]
  UBL4A (113417730): ubiquitin-like protein 4 [K23388]
  BAG6 (113424944): large proline-rich protein BAG6 [K23390]
  TMEM208 (113414874): transmembrane protein 208 isoform X1 [K27164]
